# Alanine, aspartate and glutamate metabolism - Cyprinodon tularosa (White Sands pupfish)
KEGG pathway ctul00250
Organism: Cyprinodon tularosa (White Sands pupfish) (Eukaryotes > Animals > Fishes > other Teleostei)
The steps and any description are KEGG's general ones. This genome's genes are matched to them by orthology.
Class: Metabolism > Amino acid metabolism

GABA (gamma-Aminobutyrate) shunt (module M00027, complete in this genome):
Step 1: L-Glutamate => 4-Aminobutanoate. L-Glutamate <=> 4-Aminobutanoate + CO2 (R00261, EC 4.1.1.15). Catalysed by glutamate decarboxylase: 119779278, 119793903, gad2 (119798424).
Step 2: 4-Aminobutanoate <=> Succinate semialdehyde. 4-Aminobutanoate + 2-Oxoglutarate <=> Succinate semialdehyde + L-Glutamate (R01648, EC 2.6.1.19). Catalysed by 4-aminobutyrate aminotransferase / (S)-3-amino-2-methylpropionate transaminase: abat (119798812).
Step 3: Succinate semialdehyde => Succinate. Succinate semialdehyde + NAD+ + H2O <=> Succinate + NADH + H+ (R00713, EC 1.2.1.24). Catalysed by succinate-semialdehyde dehydrogenase: aldh5a1 (119780924).

Further reactions:
  L-Glutamate <=> Ammonia + 2-Oxoglutarate. L-Glutamate + NAD+ + H2O <=> 2-Oxoglutarate + Ammonia + NADH + H+ (R00243, EC 1.4.1.3). Catalysed by glutamate dehydrogenase (NAD(P)+): glud1b (119781912), 119798751.
  L-Glutamate <=> Ammonia + 2-Oxoglutarate. L-Glutamate + NADP+ + H2O <=> 2-Oxoglutarate + Ammonia + NADPH + H+ (R00248, EC 1.4.1.3). Catalysed by glutamate dehydrogenase (NAD(P)+): glud1b, 119798751.
  L-Glutamate => L-Glutamine. ATP + L-Glutamate + Ammonia <=> ADP + Orthophosphate + L-Glutamine (R00253, EC 6.3.1.2). Catalysed by glutamine synthetase: 119772079, glula (119786160), glulb (119797203).
  L-Glutamine => Ammonia + L-Glutamate. L-Glutamine + H2O <=> L-Glutamate + Ammonia (R00256, EC 3.5.1.2, 6.3.5.5). Catalysed by glutaminase: 119791443, glsb (119795843), gls2b (119797579), 119799170; carbamoyl-phosphate synthase / aspartate carbamoyltransferase / dihydroorotase: cad (119795903).
  Ammonia => Carbamoyl phosphate. 2 ATP + Ammonia + CO2 + H2O <=> 2 ADP + Orthophosphate + Carbamoyl phosphate (R00149, EC 6.3.4.16). Catalysed by carbamoyl-phosphate synthase (ammonia): cps1 (119798621).
  L-Glutamine => Carbamoyl phosphate. 2 ATP + L-Glutamine + HCO3- + H2O <=> 2 ADP + Orthophosphate + L-Glutamate + Carbamoyl phosphate (R00575, EC 6.3.5.5). Catalysed by carbamoyl-phosphate synthase / aspartate carbamoyltransferase / dihydroorotase: cad.
  2-Oxoglutaramate => 2-Oxoglutarate. 2-Oxoglutaramate + H2O <=> 2-Oxoglutarate + Ammonia (R00269, EC 3.5.1.3). Catalysed by omega-amidase: nit2 (119774301).
  L-Glutamine => D-Glucosamine 6-phosphate. L-Glutamine + D-Fructose 6-phosphate <=> L-Glutamate + D-Glucosamine 6-phosphate (R00768, EC 2.6.1.16). Catalysed by glutamine---fructose-6-phosphate transaminase (isomerizing): gfpt1 (119783959), gfpt2 (119792507).
  L-Glutamine => 5-Phosphoribosylamine. 5-Phosphoribosylamine + Diphosphate + L-Glutamate <=> L-Glutamine + 5-Phospho-alpha-D-ribose 1-diphosphate + H2O (R01072, EC 2.4.2.14). Catalysed by amidophosphoribosyltransferase: 119780608, ppat (119780632).
  (S)-1-Pyrroline-5-carboxylate <=> L-Glutamate. (S)-1-Pyrroline-5-carboxylate + NAD+ + 2 H2O <=> L-Glutamate + NADH + H+ (R00707, EC 1.2.1.88). Catalysed by 1-pyrroline-5-carboxylate dehydrogenase: aldh4a1 (119794297).
  (S)-1-Pyrroline-5-carboxylate <=> L-Glutamate. (S)-1-Pyrroline-5-carboxylate + NADP+ + 2 H2O <=> L-Glutamate + NADPH + H+ (R00708, EC 1.2.1.88). Catalysed by 1-pyrroline-5-carboxylate dehydrogenase: aldh4a1.
  Citrate => beta-Citryl-L-glutamate. ATP + Citrate + L-Glutamate <=> ADP + Orthophosphate + beta-Citryl-L-glutamate (R10677, EC 6.3.1.17). Catalysed by beta-citrylglutamate/N-acetylaspartylglutamate synthase: rimkla (119797064).
  L-Alanine <=> Pyruvate. L-Alanine + 2-Oxoglutarate <=> Pyruvate + L-Glutamate (R00258, EC 2.6.1.2). Catalysed by alanine transaminase: si:ch211-217a12.1 (119773502), 119787632, 119787633, gpt (119794170), 119795664.
  L-Alanine => Pyruvate. L-Alanine + Glyoxylate <=> Pyruvate + Glycine (R00369, EC 2.6.1.44). Catalysed by alanine-glyoxylate transaminase / (R)-3-amino-2-methylpropionate-pyruvate transaminase: agxt2 (119776602); alanine-glyoxylate transaminase / serine-glyoxylate transaminase / serine-pyruvate transaminase: agxtb (119786123), agxta (119797716).
  2-Oxosuccinamate => Oxaloacetate. 2-Oxosuccinamate + H2O <=> Oxaloacetate + Ammonia (R00348, EC 3.5.1.3). Catalysed by omega-amidase: nit2.
  L-Aspartate <=> Oxaloacetate. L-Aspartate + 2-Oxoglutarate <=> Oxaloacetate + L-Glutamate (R00355, EC 2.6.1.1). Catalysed by aspartate aminotransferase, cytoplasmic: 119773780, got1 (119790716); aspartate aminotransferase, mitochondrial: got2b (119798956).
  L-Aspartate => Oxaloacetate. L-Aspartate + H2O + Oxygen <=> Oxaloacetate + Ammonia + Hydrogen peroxide (R00357, EC 1.4.3.2). Catalysed by L-amino-acid oxidase: 119777187, 119777189, 119777195, il4i1 (119791854).
  D-Aspartate => Oxaloacetate. D-Aspartate + H2O + Oxygen <=> Oxaloacetate + Ammonia + Hydrogen peroxide (R00359, EC 1.4.3.1). Catalysed by D-aspartate oxidase: ddo (119792777).
  L-Asparagine => L-Aspartate. L-Asparagine + H2O <=> L-Aspartate + Ammonia (R00485, EC 3.5.1.1). Catalysed by L-asparaginase / beta-aspartyl-peptidase: asrgl1 (119789700), 119790742, 119790751, 119790753.
  L-Aspartate => N-Acetyl-L-aspartate. Acetyl-CoA + L-Aspartate <=> CoA + N-Acetyl-L-aspartate (R00487, EC 2.3.1.17). Catalysed by aspartate N-acetyltransferase: aspnat (119773383), 119786956.
  L-Aspartate <=> L-Asparagine. ATP + L-Aspartate + L-Glutamine + H2O <=> AMP + Diphosphate + L-Asparagine + L-Glutamate (R00578, EC 6.3.5.4). Catalysed by asparagine synthase (glutamine-hydrolysing): asns (119783322).
  L-Aspartate => N6-(1,2-Dicarboxyethyl)-AMP. GTP + IMP + L-Aspartate <=> GDP + Orthophosphate + N6-(1,2-Dicarboxyethyl)-AMP (R01135, EC 6.3.4.4). Catalysed by adenylosuccinate synthase: adss2l (119788127), adss1 (119789572), adss2 (119790551).
  N6-(1,2-Dicarboxyethyl)-AMP => Fumarate. N6-(1,2-Dicarboxyethyl)-AMP <=> Fumarate + AMP (R01083, EC 4.3.2.2). Catalysed by adenylosuccinate lyase: adsl (119771578).
  L-Aspartate => N-Carbamoyl-L-aspartate. Carbamoyl phosphate + L-Aspartate <=> Orthophosphate + N-Carbamoyl-L-aspartate (R01397, EC 2.1.3.2). Catalysed by carbamoyl-phosphate synthase / aspartate carbamoyltransferase / dihydroorotase: cad.
  L-Aspartate => N-(L-Arginino)succinate. ATP + L-Citrulline + L-Aspartate <=> AMP + Diphosphate + N-(L-Arginino)succinate (R01954, EC 6.3.4.5). Catalysed by argininosuccinate synthase: ass1 (119794654).
  N-(L-Arginino)succinate => Fumarate. N-(L-Arginino)succinate <=> Fumarate + L-Arginine (R01086, EC 4.3.2.1). Catalysed by argininosuccinate lyase: asl (119792699).
  N-Acetyl-L-aspartate => N-Acetylaspartylglutamate. ATP + N-Acetyl-L-aspartate + L-Glutamate <=> ADP + Orthophosphate + N-Acetylaspartylglutamate (R10678, EC 6.3.2.41). Catalysed by beta-citrylglutamate/N-acetylaspartylglutamate synthase: rimkla.

Compounds on the reference map, across all species:
Ammonia; Pyruvate; L-Glutamate; 2-Oxoglutarate; Oxaloacetate; L-Alanine; Succinate; L-Aspartate; L-Glutamine; Fumarate; L-Asparagine; Citrate; Carbamoyl phosphate; Succinate semialdehyde; 4-Aminobutanoate; D-Glucosamine 6-phosphate; D-Aspartate; N-Carbamoyl-L-aspartate; 2-Oxoglutaramate; N-Acetyl-L-aspartate; 2-Oxosuccinamate; 5-Phosphoribosylamine; N-(L-Arginino)succinate; N6-(1,2-Dicarboxyethyl)-AMP; (S)-1-Pyrroline-5-carboxylate; N-Acetylaspartylglutamate; beta-Citryl-L-glutamate; N-Acetylaspartylglutamylglutamate

Modules complete in this genome:
  GABA (gamma-Aminobutyrate) shunt (M00027)

Related pathways:
  Glycolysis / Gluconeogenesis; Citrate cycle (TCA cycle); Arginine biosynthesis; Purine metabolism; Pyrimidine metabolism; Glycine, serine and threonine metabolism; Arginine and proline metabolism; Histidine metabolism; beta-Alanine metabolism; D-Amino acid metabolism; Glutathione metabolism; Amino sugar and nucleotide sugar metabolism; Pyruvate metabolism; Glyoxylate and dicarboxylate metabolism; Butanoate metabolism; Nicotinate and nicotinamide metabolism; Pantothenate and CoA biosynthesis; Porphyrin metabolism; Nitrogen metabolism
